Organism: Streptomyces kasugaensis. Proteins placed by automatic annotation (unreviewed entries).

Sub-pathway: L-seryl-tRNA(Sec) from L-serine and tRNA(Sec)
Step 1 of 1: serine--tRNA ligase (EC 6.1.1.11). Genes: serS (EYS09_19990, A0A4Q9HUR0)
  tRNA(Sec) + L-serine + ATP = L-seryl-tRNA(Sec) + AMP + diphosphate + H(+) [RHEA:42580]
  tRNA(Ser) + L-serine + ATP = L-seryl-tRNA(Ser) + AMP + diphosphate + H(+) [RHEA:12292]

Pathway: selenocysteinyl-tRNA(Sec) biosynthesis (aminoacyl-trna biosynthesis) in Streptomyces kasugaensis.
